Purine biosynthesis in Cylindrospermum stagnale PCC 7417

Genome GCF_000317535.1 (Cyanobacteriota); 18 of 20 orthologous groups present.

- PurF, Glutamine phosphoribosylpyrophosphate amidotransferase (COG0034; EC 2.4.2.14): CYLST_RS01035 (WP_015205851.1, 495 aa)
  5-phospho-beta-D-ribosylamine + L-glutamate + diphosphate = 5-phospho-alpha-D-ribose 1-diphosphate + L-glutamine + H2O
- PurD, Phosphoribosylamine-glycine ligase (COG0151; EC 6.3.4.13): CYLST_RS02170 (WP_015206061.1, 428 aa)
  5-phospho-beta-D-ribosylamine + glycine + ATP = N(1)-(5-phospho-beta-D-ribosyl)glycinamide + ADP + phosphate + H(+)
- PurN, Folate-dependent phosphoribosylglycinamide formyltransferase (COG0299; EC 2.1.2.2): CYLST_RS06340 (WP_015206870.1, 222 aa)
  N(1)-(5-phospho-beta-D-ribosyl)glycinamide + (6R)-10-formyltetrahydrofolate = N(2)-formyl-N(1)-(5-phospho-beta-D-ribosyl)glycinamide + (6S)-5,6,7,8-tetrahydrofolate + H(+)
- PurT, Formate-dependent phosphoribosylglycinamide formyltransferase (COG0027; EC 2.1.2.-): CYLST_RS13715 (WP_041233099.1, 389 aa)
- PurU, Formyltetrahydrofolate hydrolase (COG0788; EC 3.5.1.10): CYLST_RS07345 (WP_015207076.1, 284 aa)
  (6R)-10-formyltetrahydrofolate + H2O = (6S)-5,6,7,8-tetrahydrofolate + formate + H(+)
- PurL1, Phosphoribosylformylglycinamidine (FGAM) synthase, synthetase domain (COG0046; EC 6.3.5.3): CYLST_RS01040 (WP_015205852.1, 798 aa)
  N(2)-formyl-N(1)-(5-phospho-beta-D-ribosyl)glycinamide + L-glutamine + ATP + H2O = 2-formamido-N(1)-(5-O-phospho-beta-D-ribosyl)acetamidine + L-glutamate + ADP + phosphate + H(+)
- PurL2, Phosphoribosylformylglycinamidine (FGAM) synthase, glutamine amidotransferase domain (COG0047; EC 6.3.5.3): CYLST_RS14790 (WP_015208529.1, 224 aa)
  N(2)-formyl-N(1)-(5-phospho-beta-D-ribosyl)glycinamide + L-glutamine + ATP + H2O = 2-formamido-N(1)-(5-O-phospho-beta-D-ribosyl)acetamidine + L-glutamate + ADP + phosphate + H(+)
- PurS, Phosphoribosylformylglycinamidine (FGAM) synthase, PurS subunit (COG1828; EC 6.3.5.3): CYLST_RS14795 (WP_015208530.1, 92 aa)
  N(2)-formyl-N(1)-(5-phospho-beta-D-ribosyl)glycinamide + L-glutamine + ATP + H2O = 2-formamido-N(1)-(5-O-phospho-beta-D-ribosyl)acetamidine + L-glutamate + ADP + phosphate + H(+)
- PurM, Phosphoribosylaminoimidazole (AIR) synthetase (COG0150; EC 6.3.3.1): CYLST_RS18930 (WP_015209338.1, 342 aa)
  2-formamido-N(1)-(5-O-phospho-beta-D-ribosyl)acetamidine + ATP = 5-amino-1-(5-phospho-beta-D-ribosyl)imidazole + ADP + phosphate + H(+)
- PurK, Phosphoribosylaminoimidazole carboxylase (NCAIR synthetase) (COG0026; EC 6.3.4.18): CYLST_RS28380 (WP_015211183.1, 392 aa)
  5-amino-1-(5-phospho-beta-D-ribosyl)imidazole + hydrogencarbonate + ATP = 5-carboxyamino-1-(5-phospho-D-ribosyl)imidazole + ADP + phosphate + 2 H(+)
- PurE, Phosphoribosylcarboxyaminoimidazole (NCAIR) mutase (COG0041; EC 5.4.99.18): CYLST_RS02580 (WP_015206142.1, 172 aa)
  5-carboxyamino-1-(5-phospho-D-ribosyl)imidazole + H(+) = 5-amino-1-(5-phospho-D-ribosyl)imidazole-4-carboxylate
- PurC, Phosphoribosylaminoimidazole-succinocarboxamide (SAICAR) synthase (COG0152; EC 6.3.2.6): CYLST_RS14625 (WP_015208497.1, 245 aa)
  5-amino-1-(5-phospho-D-ribosyl)imidazole-4-carboxylate + L-aspartate + ATP = (2S)-2-[5-amino-1-(5-phospho-beta-D-ribosyl)imidazole-4-carboxamido]succinate + ADP + phosphate + 2 H(+)
- PurB, Adenylosuccinate lyase (COG0015; EC 4.3.2.2): CYLST_RS10075 (WP_015207615.1, 431 aa)
  (1) N(6)-(1,2-dicarboxyethyl)-AMP = fumarate + AMP. (2) (2S)-2-[5-amino-1-(5-phospho-beta-D-ribosyl)imidazole-4-carboxamido]succinate = 5-amino-1-(5-phospho-beta-D-ribosyl)imidazole-4-carboxamide + fumarate
- PurH, Phosphoribosylaminoimidazolecarboxamide formyltransferase (AICAR transformylase) (COG0138; EC 2.1.2.3): CYLST_RS04530 (WP_015206527.1, 516 aa)
  (6R)-10-formyltetrahydrofolate + 5-amino-1-(5-phospho-beta-D-ribosyl)imidazole-4-carboxamide = 5-formamido-1-(5-phospho-D-ribosyl)imidazole-4-carboxamide + (6S)-5,6,7,8-tetrahydrofolate
- PurA, Adenylosuccinate synthase (COG0104; EC 6.3.4.4): CYLST_RS14850 (WP_015208542.1, 447 aa)
  IMP + L-aspartate + GTP = N(6)-(1,2-dicarboxyethyl)-AMP + GDP + phosphate + 2 H(+)
- GuaB, IMP dehydrogenase/GMP reductase (COG0516; EC 1.1.1.205): CYLST_RS27605 (WP_015211031.1, 387 aa)
  IMP + NAD(+) + H2O = XMP + NADH + H(+)
- GuaA1, GMP synthase, glutamine amidotransferase domain (COG0518; EC 6.3.5.2): CYLST_RS10925 (WP_015207787.1, 540 aa)
  XMP + L-glutamine + ATP + H2O = GMP + L-glutamate + AMP + diphosphate + 2 H(+)
- GuaA2, GMP synthase, PP-ATPase domain/subunit (COG0519; EC 6.3.5.2): CYLST_RS10925 (WP_015207787.1, 540 aa)
  XMP + L-glutamine + ATP + H2O = GMP + L-glutamate + AMP + diphosphate + 2 H(+)
Not found in this genome: PurP (COG1759), PurO (COG3363)
